Methane metabolism - Sulfuracidifex tepidarius
KEGG pathway step00680
Organism: Sulfuracidifex tepidarius (Prokaryotes > Archaea > Thermoproteota > Sulfuracidifex)
Genes are placed on KEGG's reference pathway by orthology. The organism may not use every step.
Class: Metabolism > Energy metabolism

Methane is metabolized principally by methanotrophs and methanogens in the global carbon cycle. Methanotrophs consume methane as the only source of carbon, while methanogens produce methane as a metabolic byproduct. Methylotrophs, which are microorganisms that can obtain energy for growth by oxidizing one-carbon compounds, such as methanol and methane, are situated between methanotrophs and methanogens. Methanogens can obtain energy for growth by converting a limited number of substrates to methane under anaerobic conditions. Three types of methanogenic pathways are known: CO2 to methane, methanol to methane, and acetate to methane. Methanogens use 2-mercaptoethanesulfonate (CoM; coenzyme M) as the terminal methyl carrier in methanogenesis and have four enzymes for CoM biosynthesis. Coenzyme B-Coenzyme M heterodisulfide reductase (Hdr), requiring for the final reaction steps of methanogenic pathway, is divided into two types: cytoplasmic HdrABC in most methanogens and membrane-bound HdrED in Methanosarcina species. In methanotrophs and methyltrophs methane is oxidized to form formaldehyde, which is at the diverging point for further oxidation to CO2 for energy source and assimilation for biosynthesis. There are three pathways that convert formaldehyde to C2 or C3 compounds: serine pathway, ribulose monophosphate pathway, and xylulose monophosphate pathway. The first two pathways are found in prokaryotes and the third is found in yeast. As a special case of methylotrophs, various amines can be used as carbon sources in trimethylamine metabolism.

[Formaldehyde assimilation, serine pathway (module M00346, partly present)]
1) Glycine => L-Serine. 5,10-Methylenetetrahydrofolate + Glycine + H2O <=> Tetrahydrofolate + L-Serine (R00945, EC 2.1.2.1). Catalysed by glycine hydroxymethyltransferase: IC006_1048.
2) L-Serine => Hydroxypyruvate. Reaction R00588. No gene is listed for this step.
3) Hydroxypyruvate => D-Glycerate. Reaction R01388. No gene is listed for this step.
4) D-Glycerate => 2-Phospho-D-glycerate. D-Glycerate + ATP <=> 2-Phospho-D-glycerate + ADP (R08572, EC 2.7.1.165). Catalysed by glycerate 2-kinase: IC006_1384.
5) 2-Phospho-D-glycerate <=> Phosphoenolpyruvate. 2-Phospho-D-glycerate <=> Phosphoenolpyruvate + H2O (R00658, EC 4.2.1.11). Catalysed by enolase 1/2/3: IC006_1091.
6) Phosphoenolpyruvate => Oxaloacetate. Orthophosphate + Oxaloacetate <=> H2O + Phosphoenolpyruvate + CO2 (R00345, EC 4.1.1.31). Catalysed by phosphoenolpyruvate carboxylase: IC006_2688.
7) Oxaloacetate => (S)-Malate. (S)-Malate + NAD+ <=> Oxaloacetate + NADH + H+ (R00342, EC 1.1.1.37). Catalysed by malate dehydrogenase: IC006_2262.
8) (S)-Malate => L-Malyl-CoA. Reaction R01256. No gene is listed for this step.
9) L-Malyl-CoA => Glyoxylate. Reaction R00473. No gene is listed for this step.
10) Glyoxylate => Glycine. Reaction R00588. No gene is listed for this step.

[Further reactions]
* Coenzyme M 7-mercaptoheptanoylthreonine-phosphate heterodisulfide => Coenzyme B + Coenzyme M. Coenzyme B + Coenzyme M + 2 Oxidized ferredoxin <=> Coenzyme M 7-mercaptoheptanoylthreonine-phosphate heterodisulfide + 2 Reduced ferredoxin + 2 H+ (R11931, EC 1.8.7.3). Catalysed by heterodisulfide reductase subunit A2: IC006_0777; heterodisulfide reductase subunit B2: IC006_0774, IC006_0778; heterodisulfide reductase subunit C2: IC006_0775.
* Coenzyme M 7-mercaptoheptanoylthreonine-phosphate heterodisulfide => Coenzyme B + Coenzyme M. Coenzyme B + Coenzyme M + 2 Coenzyme F420 + 2 Reduced ferredoxin + 2 H+ <=> Coenzyme M 7-mercaptoheptanoylthreonine-phosphate heterodisulfide + 2 Reduced coenzyme F420 + 2 Oxidized ferredoxin (R11928, EC 1.8.98.4). Catalysed by heterodisulfide reductase subunit A2: IC006_0777; heterodisulfide reductase subunit B2: IC006_0774, IC006_0778; heterodisulfide reductase subunit C2: IC006_0775.
* Coenzyme M 7-mercaptoheptanoylthreonine-phosphate heterodisulfide => Coenzyme B + Coenzyme M. Coenzyme B + Coenzyme M + 2 Reduced ferredoxin + 2 H+ <=> Coenzyme M 7-mercaptoheptanoylthreonine-phosphate heterodisulfide + 2 Oxidized ferredoxin + 2 Hydrogen (R11943, EC 1.8.98.5). Catalysed by heterodisulfide reductase subunit A2: IC006_0777; heterodisulfide reductase subunit B2: IC006_0774, IC006_0778; heterodisulfide reductase subunit C2: IC006_0775.
* Coenzyme M 7-mercaptoheptanoylthreonine-phosphate heterodisulfide => Coenzyme B + Coenzyme M. Coenzyme B + Coenzyme M + 2 Reduced ferredoxin + 2 CO2 + 2 H+ <=> Coenzyme M 7-mercaptoheptanoylthreonine-phosphate heterodisulfide + 2 Oxidized ferredoxin + 2 Formate (R11944, EC 1.8.98.6). Catalysed by heterodisulfide reductase subunit A2: IC006_0777; heterodisulfide reductase subunit B2: IC006_0774, IC006_0778; heterodisulfide reductase subunit C2: IC006_0775.
* (2R)-3-Sulfolactate => 3-Sulfopyruvate. (2R)-3-Sulfolactate + NAD+ <=> 3-Sulfopyruvate + NADH + H+ (R07136, EC 1.1.1.37). Catalysed by malate dehydrogenase: IC006_2262.
* Glycerone phosphate <=> D-Fructose 1,6-bisphosphate. D-Fructose 1,6-bisphosphate <=> Glycerone phosphate + D-Glyceraldehyde 3-phosphate (R01068, EC 4.1.2.13). Catalysed by fructose 1,6-bisphosphate aldolase/phosphatase: IC006_1781; fructose-bisphosphate aldolase, class I: IC006_2073.
* D-Fructose 1,6-bisphosphate => D-Fructose 6-phosphate. D-Fructose 1,6-bisphosphate + H2O <=> D-Fructose 6-phosphate + Orthophosphate (R00762, EC 3.1.3.11). Catalysed by fructose 1,6-bisphosphate aldolase/phosphatase: IC006_1781.
* D-Ribulose 5-phosphate + Formaldehyde <=> D-arabino-Hex-3-ulose 6-phosphate (R05338, EC 4.1.2.43). Catalysed by 3-hexulose-6-phosphate synthase: IC006_1852.
* D-arabino-Hex-3-ulose 6-phosphate <=> D-Fructose 6-phosphate (R05339, EC 5.3.1.27). Catalysed by 6-phospho-3-hexuloisomerase: IC006_1899.
* L-Serine => 5,10-Methylenetetrahydromethanopterin. L-Serine + 5,6,7,8-Tetrahydromethanopterin <=> 5,10-Methylenetetrahydromethanopterin + Glycine + H2O (R09099, EC 2.1.2.1). Catalysed by glycine hydroxymethyltransferase: IC006_1048.
* Formate => CO2. Formate + NAD+ <=> H+ + CO2 + NADH (R00519, EC 1.17.1.9). Catalysed by formate dehydrogenase major subunit: IC006_0698.

[Compounds on the reference map, across all species]
CO2; Pyruvate; Acetyl-CoA; Acetate; Oxaloacetate; Glycine; Glyoxylate; Formate; L-Serine; Formaldehyde; Phosphoenolpyruvate; L-Tyrosine; D-Fructose 6-phosphate; Tetrahydrofolate; Glycerone phosphate; D-Glyceraldehyde 3-phosphate; Methanol; 5,10-Methylenetetrahydrofolate; (S)-Malate; Hydroxypyruvate; Glycerone; 3-Phospho-D-glycerate; D-Ribulose 5-phosphate; Methylamine; Acetyl phosphate; D-Xylulose 5-phosphate; CO; D-Glycerate; 2-Oxoadipate; D-Fructose 1,6-bisphosphate; Tyramine; Dimethylamine; Trimethylamine; Sulfoacetaldehyde; 2-Phospho-D-glycerate; Methanofuran; Coenzyme F420; Formylmethanofuran; O-Phospho-L-serine; S-Formylglutathione; N-Methyl-L-glutamate; Reduced coenzyme F420; Trimethylamine N-oxide; 5,6,7,8-Tetrahydromethanopterin; 5-Formyl-5,6,7,8-tetrahydromethanopterin; Methane; 3-Phosphonooxypyruvate; Coenzyme M; 2-(Methylthio)ethanesulfonate; 5,10-Methenyltetrahydromethanopterin; L-Malyl-CoA; 5,10-Methylenetetrahydromethanopterin; 5-Methyl-5,6,7,8-tetrahydromethanopterin; Coenzyme B; 5-Amino-6-(1-D-ribitylamino)uracil; Coenzyme M 7-mercaptoheptanoylthreonine-phosphate heterodisulfide; 3-Sulfopyruvate; D-arabino-Hex-3-ulose 6-phosphate; (2R)-O-Phospho-3-sulfolactate; (2R)-3-Sulfolactate; S-(Hydroxymethyl)glutathione; (R)-(Homo)2-citrate; 2-Oxopimelate; 2-Oxosuberate; 7-Oxoheptanoic acid; 7-Mercaptoheptanoic acid; 7-Mercaptoheptanoylthreonine; (-)-threo-Iso(homo)2-citrate; (R)-(Homo)3-citrate; (-)-threo-Iso(homo)3-citrate; 5-Methyl-H4SPT; Tetrahydrosarcinapterin; Coenzyme F420-3; Coenzyme F420-1; Coenzyme F420-0; 7,8-Didemethyl-8-hydroxy-5-deazariboflavin; (2S)-Lactyl-2-diphospho-5'-guanosine; (2S)-2-Phospholactate; cis-(Homo)2-aconitate; cis-(Homo)3-aconitate; gamma-Glutamyltyramine; (5-Formylfuran-3-yl)methyl phosphate; [5-(Aminomethyl)furan-3-yl]methyl phosphate; [5-(Aminomethyl)furan-3-yl]methyl diphosphate; (4-{4-[2-(gamma-L-Glutamylamino)ethyl]phenoxymethyl}furan-2-yl)methanamine; 5-Amino-5-(4-hydroxybenzyl)-6-(D-ribitylimino)-5,6-dihydrouracil; Dehydro coenzyme F420-0; Enolpyruvoyl-2-diphospho-5'-guanosine

[Related pathways]
* Glycolysis / Gluconeogenesis; Pentose phosphate pathway; Glycine, serine and threonine metabolism; Lysine biosynthesis; Glyoxylate and dicarboxylate metabolism; Other carbon fixation pathways; Riboflavin metabolism; Folate biosynthesis; Nitrogen metabolism; Sulfur metabolism
